Organism: Corynespora cassiicola Philippines. Proteins placed by automatic annotation (unreviewed entries).

Sub-pathway: thiamine diphosphate from thiamine
Step 1 of 1: thiamine diphosphokinase (EC 2.7.6.2). Genes: BS50DRAFT_597897 (A0A2T2NYV3)
  thiamine + ATP = thiamine diphosphate + AMP + H(+) [RHEA:11576]

Sub-pathway: thiamine phosphate from 4-amino-2-methyl-5-diphosphomethylpyrimidine and 4-methyl-5-(2-phosphoethyl)-thiazole
Step 1 of 1: thiamine phosphate synthase (EC 2.5.1.3); hydroxyethylthiazole kinase (EC 2.7.1.50). Genes: BS50DRAFT_615095 (A0A2T2P916)
  4-methyl-5-(2-phosphooxyethyl)-thiazole + 4-amino-2-methyl-5-(diphosphooxymethyl)pyrimidine + H(+) = thiamine phosphate + diphosphate [RHEA:22328]
  2-(2-carboxy-4-methylthiazol-5-yl)ethyl phosphate + 4-amino-2-methyl-5-(diphosphooxymethyl)pyrimidine + 2 H(+) = thiamine phosphate + CO2 + diphosphate [RHEA:47848]
  2-[(2R,5Z)-2-carboxy-4-methylthiazol-5(2H)-ylidene]ethyl phosphate + 4-amino-2-methyl-5-(diphosphooxymethyl)pyrimidine + 2 H(+) = thiamine phosphate + CO2 + diphosphate [RHEA:47844]
  5-(2-hydroxyethyl)-4-methylthiazole + ATP = 4-methyl-5-(2-phosphooxyethyl)-thiazole + ADP + H(+) [RHEA:24212]

Not placed at a step:
Member. Genes: BS50DRAFT_547302 (A0A2T2NW75)
  N(6)-(pyridoxal phosphate)-L-lysyl-[4-amino-5-hydroxymethyl-2-methylpyrimidine phosphate synthase] + L-histidyl-[4-amino-5-hydroxymethyl-2-methylpyrimidine phosphate synthase] + 2 Fe(3+) + 4 H2O = L-lysyl-[4-amino-5-hydroxymethyl-2-methylpyrimidine phosphate synthase] + (2S)-2-amino-5-hydroxy-4-oxopentanoyl-[4-amino-5-hydroxymethyl-2-methylpyrimidine phosphate synthase] + 4-amino-2-methyl-5-(phosphooxymethyl)pyrimidine + 3-oxopropanoate + 2 Fe(2+) + 2 H(+) [RHEA:65756]

Pathway: thiamine diphosphate biosynthesis (cofactor biosynthesis) in Corynespora cassiicola Philippines.
